PKP2: predicted functional interactions
Reactome functional interaction network. Organism: Homo sapiens.

- PKP2 has a predicted functional interaction (classifier score) with CTNNA1 (0.95), CTNNA3 (0.91), CTNNB1 (0.93), GJA1 (0.91).